Photosynthesis > photophosphorylation > photosystem II > photosynthetic acclimation > non-photochemical quenching (NPQ) > qE/qZ-type quenching > xanthophyll cycle > zeaxanthin epoxidase (ZEP)
Lonicera japonica, MapMan bin assignment (PLAZA 5.0)

Identifier: 1.1.1.5.3.1.2.2
Parent bin: Photosynthesis > photophosphorylation > photosystem II > photosynthetic acclimation > non-photochemical quenching (NPQ) > qE/qZ-type quenching > xanthophyll cycle

Genes assigned to this bin (2):
- Lj4C149T12
- Lj9A623T47
